Organism: Calamus simplicifolius
Source: MapMan bin assignment (PLAZA 5.0)

Genes assigned to this bin (1):
- CALSI_Maker00048272

MapMan bin: Cell wall organisation > sporopollenin > export > sporopollenin precursor exporter
Identifier: 21.8.2.1
Parent bin: Cell wall organisation > sporopollenin > export
